Organism: Eilatimonas milleporae. Proteins placed by automatic annotation (unreviewed entries).

Sub-pathway: xanthine from guanine
Step 1 of 1: guanine deaminase (EC 3.5.4.3). Genes: BXY39_2092 (A0A3M0CGS8)
  guanine + H2O + H(+) = xanthine + NH4(+) [RHEA:14665]

Pathway: guanine degradation (purine metabolism) in Eilatimonas milleporae.
